# Ribosome biogenesis in eukaryotes - Halalkaliarchaeum desulfuricum
KEGG pathway hdf03008
Organism: Halalkaliarchaeum desulfuricum (Prokaryotes > Archaea > Methanobacteriota > Halalkaliarchaeum)
Genes are placed on KEGG's reference pathway by orthology. The organism may not use every step.
Class: Genetic Information Processing > Translation

Genes:
* eif6 (AArcSl_1708): translation initiation factor 6 [K03264]
* rpp29 (AArcSl_0687): ribonuclease P protein subunit POP4 [K03538; EC 3.1.26.5]
* rio2 (AArcSl_1185): RIO kinase 2 [K07179; EC 2.7.11.1]
* AArcSl_1997: H/ACA RNA-protein complex protein Nop10p [K11130]
* sdo1 (AArcSl_2275): ribosome maturation protein SDO1 [K14574]
* fap7 (AArcSl_0506): adenylate kinase [K18532; EC 2.7.4.3]
